FAD biosynthesis in Halomonas nitroreducens

Class: Cofactor biosynthesis. Proteins placed by automatic annotation (unreviewed entries).

Sub-pathway: FAD from FMN
Step 1 of 1: FAD synthase (EC 2.7.7.2); riboflavin kinase (EC 2.7.1.26). Genes: EKG36_13790 (A0A431V101)
  FMN + ATP + H(+) = FAD + diphosphate [RHEA:17237]
  riboflavin + ATP = FMN + ADP + H(+) [RHEA:14357]
